A KEGG organism pathway
Organism: Tepidiforma bonchosmolovskayae (Prokaryotes > Bacteria > Chloroflexota > Tepidiforma)
Genes are placed on KEGG's reference pathway by orthology. The organism may not use every step.

Reactions
- di-trans,poly-cis-Undecaprenyl diphosphate => di-trans,poly-cis-Undecaprenyl phosphate. di-trans,poly-cis-Undecaprenyl diphosphate + H2O <=> di-trans,poly-cis-Undecaprenyl phosphate + Orthophosphate (R05627, EC 3.6.1.27). Catalysed by undecaprenyl-diphosphatase: uppP (Tbon_11955).
- UDP-N-acetyl-D-glucosamine + di-trans,poly-cis-Undecaprenyl phosphate => N-Acetyl-alpha-D-glucosaminyl-diphospho-ditrans,octacis-undecaprenol. UDP-N-acetyl-D-glucosamine + di-trans,poly-cis-Undecaprenyl phosphate <=> N-Acetyl-alpha-D-glucosaminyl-diphospho-ditrans,octacis-undecaprenol + UMP (R12859, EC 2.7.8.33). Catalysed by UDP-GlcNAc:undecaprenyl-phosphate/decaprenyl-phosphate GlcNAc-1-phosphate transferase: Tbon_02015.

Other genes on the map
- Tbon_03995: LytR family transcriptional regulator [K01005; EC 2.7.8.-]

The pathway described above: Teichoic acid biosynthesis - Tepidiforma bonchosmolovskayae
KEGG pathway tbh00552
Class: Metabolism > Glycan biosynthesis and metabolism

Teichoic acids (TAs) are a class of cell surface glycopolymers found in the cell wall of Gram-positive bacteria. They are anionic polymers consisting of glycerol phosphate (GroP) or ribitol phosphate (RboP) repeat units linked by phosphodiester bonds. There are two types of teichoic acids: wall teichoic acid (WTA), which is attached to peptidoglycan by a disaccharide linkage unit, and lipoteichoic acid (LTA), which is attached to the plasma membrane by the Glc-DAG anchor. The repat units of both WTA and LTA may further be modified by glycosyl residues and/or D-alanine esters, generating structural variations.
